L-lysine biosynthesis via DAP pathway in Pseudoalteromonas peptidolytica F12-50-A1

Class: Amino-acid biosynthesis. Proteins placed by automatic annotation (unreviewed entries).

Sub-pathway: (S)-tetrahydrodipicolinate from L-aspartate
Step 1 of 4: aspartate kinase (EC 2.7.2.4). Genes: lysC (PPEP_a3830, A0A8I0MWA9), PPEP_a1521 (A0A8I0MX65), lysC (PPEP_a0489, A0A8I0T2P2)
  L-aspartate + ATP = 4-phospho-L-aspartate + ADP [RHEA:23776]
Step 1 of 4: aspartate kinase (EC 2.7.2.4); homoserine dehydrogenase (EC 1.1.1.3). Genes: thrA (PPEP_a0379, A0A8I0MTD8), metL (PPEP_a1495, A0A8I0MXD4)
  L-aspartate + ATP = 4-phospho-L-aspartate + ADP [RHEA:23776]
  L-homoserine + NAD(+) = L-aspartate 4-semialdehyde + NADH + H(+) [RHEA:15757]
  L-homoserine + NADP(+) = L-aspartate 4-semialdehyde + NADPH + H(+) [RHEA:15761]
Step 2 of 4: aspartate-semialdehyde dehydrogenase (EC 1.2.1.11). Genes: asd (PPEP_a3920, A0A8I0T4G8), asd (PPEP_b0630, A0A8I0T6X8)
  L-aspartate 4-semialdehyde + phosphate + NADP(+) = 4-phospho-L-aspartate + NADPH + H(+) [RHEA:24284]
Step 3 of 4: 4-hydroxy-tetrahydrodipicolinate synthase (EC 4.3.3.7). Genes: dapA (PPEP_a3261, A0A8I0MZU2), dapA (PPEP_b0464, A0A8I0T6P4)
  L-aspartate 4-semialdehyde + pyruvate = (2S,4S)-4-hydroxy-2,3,4,5-tetrahydrodipicolinate + H2O + H(+) [RHEA:34171]
Step 4 of 4: 4-hydroxy-tetrahydrodipicolinate reductase (EC 1.17.1.8). Genes: dapB (PPEP_a3908, A0A8I0T3R7)
  (S)-2,3,4,5-tetrahydrodipicolinate + NADP(+) + H2O = (2S,4S)-4-hydroxy-2,3,4,5-tetrahydrodipicolinate + NADPH + H(+) [RHEA:35331]
  (S)-2,3,4,5-tetrahydrodipicolinate + NAD(+) + H2O = (2S,4S)-4-hydroxy-2,3,4,5-tetrahydrodipicolinate + NADH + H(+) [RHEA:35323]

Sub-pathway: LL-2,6-diaminopimelate from (S)-tetrahydrodipicolinate (succinylase route)
Step 1 of 3: 2,3,4,5-tetrahydropyridine-2,6-dicarboxylate N-succinyltransferase (EC 2.3.1.117). Genes: dapD (PPEP_a0834, A0A8I0MUT2)
  (S)-2,3,4,5-tetrahydrodipicolinate + succinyl-CoA + H2O = (S)-2-succinylamino-6-oxoheptanedioate + CoA [RHEA:17325]
Step 3 of 3: succinyl-diaminopimelate desuccinylase (EC 3.5.1.18). Genes: dapE (PPEP_a1039, A0A8I0MUA8)
  N-succinyl-(2S,6S)-2,6-diaminopimelate + H2O = (2S,6S)-2,6-diaminopimelate + succinate [RHEA:22608]

Sub-pathway: DL-2,6-diaminopimelate from LL-2,6-diaminopimelate
Step 1 of 1: diaminopimelate epimerase (EC 5.1.1.7). Genes: dapF (PPEP_a4381, A0A8I0MZ31)
  (2S,6S)-2,6-diaminopimelate = meso-2,6-diaminopimelate [RHEA:15393]

Sub-pathway: L-lysine from DL-2,6-diaminopimelate
Step 1 of 1: diaminopimelate decarboxylase (EC 4.1.1.20). Genes: lysA (PPEP_a4382, A0A8I0MZ52)
  meso-2,6-diaminopimelate + H(+) = L-lysine + CO2 [RHEA:15101]
